One subsystem of AGORA2 Weissella viridescens DSM 20410, a genome-scale metabolic model of Weissella viridescens DSM 20410, version 2.01: 3 reactions and 3 genes.

- L-cysteinylglycine + Water => L-cysteine + Glycine in the cytosol. Alanyl Aminopeptidase (Cys-Gly) (EC 3.4.11.1, 3.4.11.2, 3.4.11.23, 3.4.13.-, 3.4.13.18), encoded by IV50_RS01225 or IV50_RS04625.
- ATP + L-cysteine + L-glutamate => ADP + gamma-L-Glutamyl-L-cysteine + proton + hydrogenphosphate in the cytosol. Gamma-Glutamylcysteine Synthetase (EC 6.3.2.2), encoded by IV50_RS01160.
- L-cysteinylglycine + L-glutamate => Reduced glutathione + Water in the cytosol. Gamma-glutamyltransferase (EC 2.3.2.2), no gene assigned.

Subsystem: Glutathione metabolism